MapMan bin: Protein homeostasis > ubiquitin-proteasome system > ubiquitin-fold protein conjugation > Cullin-based ubiquitylation complexes > CUL3-BTB E3 ubiquitin ligase complexes
Species: Physcomitrium patens
Database: MapMan bin assignment (MapMan store resource 542)
Identifier: 19.2.2.8.2
Parent bin: Protein homeostasis > ubiquitin-proteasome system > ubiquitin-fold protein conjugation > Cullin-based ubiquitylation complexes
Child terms with annotated genes: Protein homeostasis > ubiquitin-proteasome system > ubiquitin-fold protein conjugation > Cullin-based ubiquitylation complexes > CUL3-BTB E3 ubiquitin ligase complexes > scaffold component CUL3 (2); Protein homeostasis > ubiquitin-proteasome system > ubiquitin-fold protein conjugation > Cullin-based ubiquitylation complexes > CUL3-BTB E3 ubiquitin ligase complexes > BTB/POZ substrate adaptor activities (21)

Protein homeostasis > ubiquitin-proteasome system > ubiquitin-fold protein conjugation > Cullin-based ubiquitylation complexes > CUL3-BTB E3 ubiquitin ligase complexes > scaffold component CUL3 (2):
pp3c11_21000v3.1, pp3c7_5730v3.1

Protein homeostasis > ubiquitin-proteasome system > ubiquitin-fold protein conjugation > Cullin-based ubiquitylation complexes > CUL3-BTB E3 ubiquitin ligase complexes > BTB/POZ substrate adaptor activities (21):
- pp3c3_34180v3.1
- pp3c17_931v3.1
- pp3c11_24880v3.1
- pp3c10_19380v3.1
- pp3c17_930v3.1
- pp3c12_280v3.1
- pp3c25_3225v3.1
- pp3c2_22420v3.1
- pp3c12_21560v3.1
- pp3c9_20540v3.1
- pp3c6_17350v3.1
- pp3c5_8700v3.1
- pp3c12_870v3.1
- pp3c7_8560v3.1
- pp3c1_17370v3.1
- pp3c16_1040v3.1
- pp3c25_3220v3.1
- pp3c15_21700v3.1
- pp3c5_22320v3.1
- pp3c2_9470v3.1
- pp3c24_17930v3.1
